G1 phase

Organism: Juglans regia
Source: Plant Reactome R-JRE-9640760

Inferred computationally, by protein orthology, from the curated rice pathway; names of forms and residue numbers follow that pathway's proteins.

Parent pathway: Mitosis

Steps (the source gives no order; links and order are inferred where one step's product is used by another):

Step 1: Activation of CDK-activating kinase
Inputs: Homologues of CAK + LOC109009746
Outputs: CAK:CycH-1
Location: nucleoplasm
Where:
  Homologues of CAK = any of Jr04_15340, Jr04_15330, LOC109003593
  CAK:CycH-1 = complex of Homologues of CAK, LOC109009746
Leads to: step 3

Step 2: Formation of partially active CDKA:CycD complex
Inputs: Homologues of CDKA-1 + CycD
Outputs: CDKA:CycD
Location: nucleoplasm
Where:
  Homologues of CDKA-1 = any of LOC109012086, LOC108993223
  CycD = any of Homologues of CycD2-1, Homologues of CycD3-2, Homologues of CycD4-1
  Homologues of CycD2-1 = any of LOC108987095, LOC108993827
  Homologues of CycD3-2 = any of LOC108979248, LOC108990418, LOC108983813, LOC108999096, LOC108996078, LOC108996506, LOC109009114, Jr07_01520
  Homologues of CycD4-1 = any of Jr07_04770, Jr08_07190, Jr07_04780, LOC108985214, Jr08_07180, LOC108998279
  CDKA:CycD = complex of Homologues of CDKA-1, CycD
Leads to: step 3, step 4

Step 3: Formation of active Phospho-CDKA:CycD complex
Inputs: CDKA:CycD + ATP
Outputs: Phospho-CDKA:CycD + ADP
Location: nucleoplasm
Enzyme or catalyst: CAK:CycH-1, cyclin-dependent protein serine/threonine kinase activity (EC 2.7.11.22)
Where:
  Phospho-CDKA:CycD = complex of CycD, Homologues of Phospho-CDKA-1
  Homologues of Phospho-CDKA-1 = any of phospho-Jr06_16800 (LOC109012086), phospho-Jr15_11490 (LOC108993223)
  phospho-Jr06_16800 (LOC109012086): with phosphorylated residue
  phospho-Jr15_11490 (LOC108993223): with phosphorylated residue

Step 4: Inactivation of CDKA:CycD complex by binding of CDK inhibitors
Inputs: Homologues of KRP4 + CDKA:CycD
Outputs: CDKA:CycD:KRP
Location: nucleoplasm
Where:
  Homologues of KRP4 = any of LOC108991610, LOC109006032
  CDKA:CycD:KRP = complex of Homologues of KRP4, CDKA:CycD

Members (24): Jr04_15330, Jr04_15340, Jr07_01520, Jr07_04770, Jr07_04780, Jr08_07180, Jr08_07190, LOC108979248, LOC108983813, LOC108985214, LOC108987095, LOC108990418, LOC108991610, LOC108993223, LOC108993827, LOC108996078, LOC108996506, LOC108998279, LOC108999096, LOC109003593, LOC109006032, LOC109009114, LOC109009746, LOC109012086